Organism: Brassica rapa
Source: MapMan bin assignment (PLAZA 5.0)

Genes assigned to this bin (2):
- BraA02t06583Z
- BraA07t30822Z

MapMan bin: Phytohormone action > gibberellin > transport > multi-functional transporter (NPF3.1)
Identifier: 11.6.4.1
Parent bin: Phytohormone action > gibberellin > transport
